Organism: Yoonia rosea. Proteins placed by automatic annotation (unreviewed entries).

Member: 3-deoxy-8-phosphooctulonate synthase (EC 2.5.1.55). Genes: kdsA (SAMN05421665_0073, A0A1R3W9X0)
  D-arabinose 5-phosphate + phosphoenolpyruvate + H2O = 3-deoxy-alpha-D-manno-2-octulosonate-8-phosphate + phosphate [RHEA:14053]

Pathway: lipopolysaccharide biosynthesis (bacterial outer membrane biogenesis) in Yoonia rosea.
